Selenocysteinyl-tRNA(Sec) biosynthesis in Paenibacillus rhizosphaerae

Class: Aminoacyl-tRNA biosynthesis. Proteins placed by automatic annotation (unreviewed entries).

Sub-pathway: L-seryl-tRNA(Sec) from L-serine and tRNA(Sec)
Step 1 of 1: serine--tRNA ligase (EC 6.1.1.11). Genes: serS (BK138_34560, A0A1R1DXE8)
  tRNA(Ser) + L-serine + ATP = L-seryl-tRNA(Ser) + AMP + diphosphate + H(+) [RHEA:12292]
  tRNA(Sec) + L-serine + ATP = L-seryl-tRNA(Sec) + AMP + diphosphate + H(+) [RHEA:42580]
